One subsystem of EMBL GEMs Chryseobacterium soldanellicola DSM 17072, a genome-scale metabolic model of Chryseobacterium soldanellicola DSM 17072: 9 reactions and 14 genes.
The model file names no subsystems; reactions are grouped by the subsystem or pathway that their identifiers have in BiGG, VMH, KEGG or MetaCyc, so a group may be only a fragment of its pathway.

reaction | equation | compartment | EC | gene rule | PMID
Alanyl aminopeptidase (cys-gly) | Cys-Gly + H2O => L-Cysteine + Glycine | cytosol | 3.4.13.18 | WP_089753357.1 or WP_089754230.1 or WP_089755837.1 or WP_089756883.1 | -
Cysteine Desulfhydrase | L-Cysteine + H2O => Hydrogen sulfide + Ammonium + Pyruvate | cytosol | 4.4.1.8 | WP_089754501.1 or WP_089755324.1 or WP_089755865.1 | -
Cysteine synthase | O-Acetyl-L-serine + Hydrogen sulfide => Acetate + L-Cysteine + H+ | cytosol | 2.5.1.65 | WP_089756983.1 | -
Cysteine desulfurase | L-Cysteine => L-Alanine + Sulfur | cytosol | - | WP_089753357.1 | -
Sulfate adenyltransferase | ATP + GTP + H2O + Sulfate => Adenosine 5'-phosphosulfate + GDP + Phosphate + Diphosphate | cytosol | 2.7.7.4 | WP_089756239.1 | -
Adenylyl-sulfate kinase | Adenosine 5'-phosphosulfate + ATP => ADP + H+ + 3'-Phosphoadenylyl sulfate | cytosol | 2.7.1.25 | WP_089755520.1 | -
Phosphoadenylyl-sulfate reductase (thioredoxin) | 3'-Phosphoadenylyl sulfate + Reduced thioredoxin => 2 H+ + Adenosine 3',5'-bisphosphate + Sulfite + Oxidized thioredoxin | cytosol | 1.8.4.8 | WP_089754202.1 | -
3',5'-bisphosphate nucleotidase | H2O + Adenosine 3',5'-bisphosphate => AMP + Phosphate | cytosol | 3.1.3.7 | WP_089755195.1 | -
Serine O-acetyltransferase | Acetyl-CoA + L-Serine <=> O-Acetyl-L-serine + CoA | cytosol | 2.3.1.30 | WP_089754821.1 or WP_089755126.1 | -

Genes: WP_089755520.1, WP_089753357.1, WP_089754230.1, WP_089755837.1, WP_089756883.1, WP_089755195.1, WP_089754501.1, WP_089755324.1, WP_089755865.1, WP_089756983.1, WP_089754202.1, WP_089756239.1, WP_089754821.1, WP_089755126.1

Subsystem: Cysteine Metabolism